Pathway: Cadherin signaling - Pan paniscus (bonobo)
KEGG pathway pps04519
Organism: Pan paniscus (bonobo) (Eukaryotes > Animals > Mammals > Primates)
The steps and any description are KEGG's general ones. This genome's genes are matched to them by orthology.

Interactions and regulation (reference wiring, genes placed by orthology)
The complex of WASF1 + ABI2 + BRK1 + NCKAP1/NCKAP1L + CYFIP1/CYFIP2 activates ARPC5 group (ARPC5, ARPC5L, ARPC4, ARPC3, ARPC1B, ARPC1A, ACTR3, ACTR3C, ACTR3B, ACTR2, ARPC2, 100984731 [ARPC3]).
ARPC5 group activates ACTG1 group (ACTG1, ACTB, 100987964 [ACTB_G1], 100990579 [ACTB_G1], 103784606 [ACTB_G1]).
WNT16 group (WNT16, WNT4, WNT1, WNT2B, WNT2, WNT3A, WNT3, WNT5B, WNT5A, WNT6, WNT7B, WNT7A, WNT8B, WNT8A, WNT10A, WNT10B, WNT11, WNT9A, WNT9B) activates the complex of LRP6/LRP5 + FZD10 group (FZD10, FZD9, FZD2, FZD5, FZD8, FZD3, FZD7, FZD1, FZD4, FZD6).
The complex of LRP6/LRP5 + FZD10 group activates DVL3/DVL2/DVL1.
DVL3/DVL2/DVL1 inhibits the complex of GSK3B + AXIN1/AXIN2 + APC/APC2.
CDH2 group (CDH2, CDH3, CDH4, CDH5, CDH6, CDH7, CDH8, CDH9, CDH10, CDH11, CDH12, CDH13, CDH15, CDH16, CDH17, CDH18, CDH20, CDH19, CDH26, CDH24, CDH22, CDH1) dissociates from CTNND1/CTNND2 and CTNNB1.
CTNND1/CTNND2 activates VAV2/VAV1/VAV3.
CTNND1/CTNND2 inhibits RHOA.
VAV2/VAV1/VAV3 activates CDC42/100993131 [CDC42] and RAC1 group (RAC1, RAC2, RAC3, 100989777 [RAC1]).
RHOA activates ROCK1/ROCK2.
ROCK1/ROCK2 indirectly activates CHUK group (CHUK, IKBKB, IKBKG, 117977645 [IKBKG]).
CHUK group phosphorylates NFKBIA.
NFKBIA dissociates from the complex of NFKB1 + RELA.
CTNNB1 indirectly activates CTNNB1.
CTNNB1 dissociates from CTNNA1/CTNNA3/CTNNA2.
CTNNB1 activates the complex of LEF1 group (LEF1, TCF7, TCF7L2, TCF7L1) + EP300/CREBBP.
CTNNA1/CTNNA3/CTNNA2 inhibits CHUK group.
GSK3B inhibits CTNNB1 by phosphorylation.
The complex of 100992160 [PCDHA] + PCDHB14 group (PCDHB14, PCDHB15, PCDHB6, PCDHB5, PCDHB3, PCDHB13, PCDHB9, PCDHB2, PCDHB12, PCDHB1, PCDHB11, PCDHB8, PCDHB4, 100981506 [PCDHB], 100987759 [PCDHB], 100988774 [PCDHB], 100990803 [PCDHB], 103783390 [PCDHB]) + PCDHGB7 group (PCDHGB7, 100979108 [PCDHGA], 100982175 [PCDHGB], 106634813 [PCDHGB], 130541557 [PCDHGB]) inhibits PTK2B and PTK2.
PTK2B inhibits RAC1 group.
PTK2B inhibits GSK3B by phosphorylation.
RAC1 group activates WASF1.
PCDHGB7 group inhibits CTNNB1.
AXIN1/AXIN2 activates the complex of GSK3B + APC/APC2 + CSNK1A1/CSNK1A1L/100990723 [CSNK1A].
PPP1R1B inhibits PPP1CC group (PPP1CC, PPP1CB, PPP1CA, 100967456 [PPP1C], 134730135 [PPP1C], 134730136 [PPP1C]).
CDH2 group binds CTNNB1, JUP and CTNND1/CTNND2.
CDH2 group activates EGFR/ERBB2, FGFR1, MET, FLT4/KDR, IGF1R and PDGFRA/PDGFRB.
CTNND1/CTNND2 activates ARHGAP35.
ARHGAP35 inhibits RHOA.
JUP binds CTNNA1/CTNNA3/CTNNA2.
CTNNA1/CTNNA3/CTNNA2 binds LIMD1/WTIP/AJUBA, ACTG1 group and FMN1 group (FMN1, AFDN, LIMA1, TJP1, VCL, ACTN1, ACTN4).
CTNNA1/CTNNA3/CTNNA2 activates the complex of WWC1 + NF2.
LIMD1/WTIP/AJUBA indirectly activates the complex of TEAD2 group (TEAD2, TEAD3, TEAD1, TEAD4) + YAP1/WWTR1.
LIMD1/WTIP/AJUBA inhibits the complex of LATS2/KATNA1 + MOB1A/MOB1B.
The complex of LATS2/KATNA1 + MOB1A/MOB1B inhibits the complex of TEAD2 group + YAP1/WWTR1 by phosphorylation.
FMN1 group binds ACTG1 group.
CTNNB1 binds CTNNA1/CTNNA3/CTNNA2.
WWC1 activates the complex of LATS2/KATNA1 + MOB1A/MOB1B.
NF2 activates the complex of SAV1/117974336 [SAV1] + STK3.
The complex of SAV1/117974336 [SAV1] + STK3 activates LATS2/KATNA1 by phosphorylation.
PCDH7 group (PCDH7, PCDH11X, PCDH1, PCDH20, PCDH9) inhibits PPP1CC group and CTNNB1.
PCDH10 group (PCDH10, PCDH12, PCDH18, PCDH8, PCDH19, PCDH17) indirectly activates the complex of GSK3B + APC/APC2 + CSNK1A1/CSNK1A1L/100990723 [CSNK1A].
PCDH10 group activates TAOK2/TAOK3/TAOK1.
PCDH10 group binds CDH2/CDH11.
TAOK2/TAOK3/TAOK1 activates 100975020 [MAP2K3]/117978302 [MAP2K3] by phosphorylation.
100975020 [MAP2K3]/117978302 [MAP2K3] activates MAPK11 group (MAPK11, MAPK12, MAPK13, MAPK14) by phosphorylation.
MAPK11 group activates the complex of CDH2 + PCDH10 group + TAOK2/TAOK3/TAOK1.
EGFR/ERBB2 indirectly activates RRAS2 group (RRAS2, MRAS, HRAS, KRAS, NRAS, RRAS).
RRAS2 group activates RAF1.
RAF1 activates MAP2K1/MAP2K2/100988437 [MAP2K2] by phosphorylation.
MAP2K1/MAP2K2/100988437 [MAP2K2] activates MAPK3/MAPK1 by phosphorylation.
PCDH10 group binds CDH2 and the complex of WASF1 + ABI2 + BRK1 + NCKAP1/NCKAP1L + CYFIP1/CYFIP2.
The complex of WASF1 + ABI2 + BRK1 + NCKAP1/NCKAP1L + CYFIP1/CYFIP2 activates ARPC5 group.
ACTG1 group indirectly activates CDH2 and GABRR1 group (GABRR1, GABRR2, GABRR3, GABRA5, GABRA3, GABRA1, GABRA6, GABRA4, GABRA2, GABRB3, GABRB2, GABRB1, GABRD, GABRE, GABRG2, GABRG3, GABRG1, GABRP, GABRQ).
PCDH10 group binds GABRR1 group.
DSG1 binds ERBIN.
ERBIN inhibits SHOC2.
SHOC2 activates RRAS2 group.
DSG3 binds PKP1.
PKP1 inhibits the complex of YWHAZ group (YWHAZ, YWHAB, YWHAQ, YWHAE, YWHAH, YWHAG, 100967426 [YWHAB_Q_Z], 103786771 [YWHAB_Q_Z], 117977099 [YWHAB_Q_Z], 100978515 [YWHAE]) + YAP1/WWTR1.
PKP2/100980070 [PKP2] indirectly activates YAP1/WWTR1.
PCDH15 binds the complex of LHFPL3 group (LHFPL3, LHFPL5, LHFPL2, LHFPL6, LHFPL4, LHFPL1) + TMIE + TMC2 group (TMC2, TMC3, TMC4, TMC6, TMC5, TMC8, TMC7, TMC1) + CIB2.
USH1C/USH1G binds MYO1B group (MYO1B, MYO1G, MYO1C, MYO1E, MYO1H, MYO1F, MYO1A, MYO1D, MYO7A).
WNT16 group activates the complex of LRP6/LRP5 + FZD10 group.
The complex of LRP6/LRP5 + FZD10 group indirectly activates CTNNB1.
CTNNB1 activates the complex of LEF1 group + EP300/CREBBP.
The complex of DSG4 group (DSG4, DSG1, DSG2, DSG3) + DSC1/DSC2/DSC3 binds the complex of PKP3 group (PKP3, PKP1, PKP2, 100980070 [PKP2]) + DSP + JUP.
The complex of DSG4 group + DSC1/DSC2/DSC3 indirectly activates GJA1/100975396 [GJA1]/129397801 [GJA1] and SCN3B group (SCN3B, SCN1B, SCN2B, SCN4B).
The complex of PKP3 group + DSP + JUP binds KRT18 group (KRT18, KRT31, KRT32, KRT38, KRT37, KRT35, KRT34, KRT36, KRT16, KRT13, KRT19, KRT15, KRT9, KRT23, KRT40, KRT39, KRT12, KRT20, KRT27, KRT28, KRT10, KRT26, KRT25, KRT74, KRT76, KRT77, KRT2, KRT73, KRT1, KRT5, KRT84, KRT82, KRT83, KRT7, KRT80, KRT6C, KRT6A, KRT72, KRT71, KRT3, KRT75, KRT8, KRT6B, KRT78, KRT79, KRT4, DES, VIM, 100968184 [KRT1], 100971092 [KRT1], 100971439 [KRT1], 100973858 [KRT1], 100975309 [KRT1], 100976433 [KRT1], 100978791 [KRT1], 100979131 [KRT1], 106633981 [KRT1], 117975572 [KRT1], 117976442 [KRT1], 117976694 [KRT1], 117977662 [KRT1], 117978514 [KRT1], 100971145 [KRT2], 100973401 [KRT2], 100974091 [KRT2], 100975531 [KRT2], 100977932 [KRT2], 100983186 [KRT2], 100992467 [KRT2]).
JUP inhibits CTNNB1.
DCHS1/DCHS2 binds FAT4.
FAT4 binds AMOTL1/AMOTL2, the complex of MPDZ + PALS1 and ATN1/RERE.
CELSR3/CELSR2/CELSR1 binds the complex of CELSR3/CELSR2/CELSR1 + VANGL2/VANGL1.
FAT3/FAT1/FAT2 binds ATN1/RERE, ABI2 group (ABI2, NCKAP1, NCKAP1L, CYFIP1, CYFIP2, BRK1, WASF1) and EVL/ENAH/VASP.
VANGL2/VANGL1 activates PRICKLE4 group (PRICKLE4, PRICKLE2, PRICKLE3, PRICKLE1).
WNT5B/WNT5A/WNT11 activates the complex of CELSR3/CELSR2/CELSR1 + FZD10 group.
The complex of CELSR3/CELSR2/CELSR1 + FZD10 group activates the complex of DVL3/DVL2/DVL1 + ANKRD6.
The complex of DVL3/DVL2/DVL1 + ANKRD6 activates DAAM1/DAAM2.
The complex of DVL3/DVL2/DVL1 + ANKRD6 indirectly activates RAC1 group.
DAAM1/DAAM2 dissociates from RHOA.
RHOA indirectly activates MAPK8/MAPK10/MAPK9.
RAC1 group indirectly activates MAPK8/MAPK10/MAPK9.

Genes
WNT2B (100983371): protein Wnt-2b [K00182]
WNT2 (100990322): protein Wnt-2 [K00182]
WNT3A (100977143): protein Wnt-3a [K00312]
WNT3 (100992553): proto-oncogene Wnt-3 [K00312]
WNT4 (100992168): protein Wnt-4 [K00408]
WNT5B (100975676): protein Wnt-5b isoform X2 [K00444]
WNT5A (100990957): protein Wnt-5a isoform X1 [K00444]
WNT6 (100987794): protein Wnt-6 [K00445]
WNT7B (100977315): protein Wnt-7b isoform X2 [K00572]
WNT7A (100995012): protein Wnt-7a isoform X1 [K00572]
WNT8B (100969578): protein Wnt-8b [K00714]
WNT8A (100993563): protein Wnt-8a isoform X1 [K00714]
WNT8B (130540558): protein Wnt-8b [K00714]
WNT9A (100986204): protein Wnt-9a [K01064]
WNT9B (100993261): protein Wnt-9b isoform X1 [K01064]
WNT10A (100988140): protein Wnt-10a [K01357]
WNT10B (100995123): protein Wnt-10b [K01357]
WNT11 (100989115): protein Wnt-11 [K01384]
WNT16 (100985948): protein Wnt-16 isoform X1 [K01558]
APC (100992823): adenomatous polyposis coli protein isoform X9 [K02085]
APC2 (129394699): adenomatous polyposis coli protein 2 isoform X1 [K02085]
CTNNB1 (100982035): catenin beta-1 isoform X1 [K02105]
AXIN1 (100986279): axin-1 isoform X1 [K02157]
FZD2 (100994538): frizzled-2 [K02235]
FZD3 (100984879): frizzled-3 isoform X1 [K02329]
DVL3 (100977837): segment polarity protein dishevelled homolog DVL-3 isoform X1 [K02353]
DVL2 (100986952): segment polarity protein dishevelled homolog DVL-2 isoform X1 [K02353]
DVL1 (100991559): segment polarity protein dishevelled homolog DVL-1 isoform X1 [K02353]
FZD4 (100984214): frizzled-4 [K02354]
FZD5 (100977034): frizzled-5 [K02375]
FZD8 (117974549): frizzled-8 [K02375]
FZD6 (100980889): frizzled-6 [K02376]
FZD7 (100983788): frizzled-7 [K02432]
FZD1 (103784670): frizzled-1 [K02432]
NFKB1 (100979341): nuclear factor NF-kappa-B p105 subunit isoform X1 [K02580]
TCF7 (100980839): transcription factor 7 isoform X2 [K02620]
HRAS (100993386): GTPase HRas isoform X1 [K02833]
FZD10 (100977692): frizzled-10 [K02842]
FZD9 (100982738): frizzled-9 [K02842]
LRP6 (100992719): low-density lipoprotein receptor-related protein 6 isoform X1 [K03068]
LRP5 (100994237): low-density lipoprotein receptor-related protein 5 isoform X3 [K03068]
GSK3B (100972306): glycogen synthase kinase-3 beta isoform X2 [K03083; EC 2.7.11.26]
WNT1 (100995465): proto-oncogene Wnt-1 [K03209]
EGFR (100974885): epidermal growth factor receptor isoform X1 [K04361; EC 2.7.10.1]
FGFR1 (100988115): fibroblast growth factor receptor 1 isoform X8 [K04362; EC 2.7.10.1]
PDGFRA (100982337): platelet-derived growth factor receptor alpha isoform X1 [K04363; EC 2.7.10.1]
RAF1 (100972902): RAF proto-oncogene serine/threonine-protein kinase isoform X1 [K04366; EC 2.7.11.1]
MAP2K1 (100988422): dual specificity mitogen-activated protein kinase kinase 1 [K04368; EC 2.7.12.2]
MAP2K2 (100977025): dual specificity mitogen-activated protein kinase kinase 2 isoform X3 [K04369; EC 2.7.12.2]
100988437: dual specificity mitogen-activated protein kinase kinase 2-like [K04369; EC 2.7.12.2]
MAPK3 (100979542): mitogen-activated protein kinase 3 isoform X1 [K04371; EC 2.7.11.24]
MAPK1 (100995567): mitogen-activated protein kinase 1 [K04371; EC 2.7.11.24]
AXIN2 (100990800): axin-2 isoform X1 [K04385]
RAC1 (100976112): ras-related C3 botulinum toxin substrate 1 isoform X2 [K04392]
100989777: ras-related C3 botulinum toxin substrate 1 [K04392]
CDC42 (100990246): cell division control protein 42 homolog isoform X3 [K04393]
100993131: cell division control protein 42 homolog [K04393]
STK3 (100992217): serine/threonine-protein kinase 3 isoform X2 [K04412]
TAOK2 (100969463): serine\/threonine-protein kinase TAO2 isoform X2 [K04429; EC 2.7.11.1]
TAOK3 (100978018): serine\/threonine-protein kinase TAO3 isoform X2 [K04429; EC 2.7.11.1]
TAOK1 (100996063): serine\/threonine-protein kinase TAO1 [K04429; EC 2.7.11.1]
100975020: dual specificity mitogen-activated protein kinase kinase 3 isoform X5 [K04432; EC 2.7.12.2]
117978302: dual specificity mitogen-activated protein kinase kinase 3 isoform X1 [K04432; EC 2.7.12.2]
MAPK8 (100982480): mitogen-activated protein kinase 8 isoform X1 [K04440; EC 2.7.11.24]
MAPK10 (100984173): mitogen-activated protein kinase 10 isoform X5 [K04440; EC 2.7.11.24]
MAPK9 (100990080): mitogen-activated protein kinase 9 isoform X1 [K04440; EC 2.7.11.24]
MAPK11 (100980937): mitogen-activated protein kinase 11 isoform X1 [K04441; EC 2.7.11.24]
MAPK12 (100981268): mitogen-activated protein kinase 12 isoform X1 [K04441; EC 2.7.11.24]
MAPK13 (100982544): mitogen-activated protein kinase 13 isoform X4 [K04441; EC 2.7.11.24]
MAPK14 (100983649): mitogen-activated protein kinase 14 isoform X4 [K04441; EC 2.7.11.24]
CHUK (100995228): inhibitor of nuclear factor kappa-B kinase subunit alpha isoform X1 [K04467; EC 2.7.11.10]
TCF7L1 (100968002): transcription factor 7-like 1 isoform X1 [K04490]
TCF7L2 (100978424): transcription factor 7-like 2 isoform X1 [K04491]
LEF1 (100995847): lymphoid enhancer-binding factor 1 isoform X2 [K04492]
EP300 (100983185): histone acetyltransferase p300 isoform X2 [K04498; EC 2.3.1.48]
CREBBP (100984888): CREB-binding protein isoform X3 [K04498; EC 2.3.1.48]
PSEN1 (100969213): presenilin-1 isoform X1 [K04505; EC 3.4.23.-]
VANGL2 (100992381): vang-like protein 2 [K04510]
VANGL1 (100995324): vang-like protein 1 [K04510]
PRICKLE4 (100972948): prickle-like protein 4 isoform X3 [K04511]
PRICKLE2 (100978097): prickle-like protein 2 isoform X2 [K04511]
PRICKLE3 (100986927): prickle planar cell polarity protein 3 isoform X1 [K04511]
PRICKLE1 (100993173): prickle-like protein 1 [K04511]
DAAM1 (100974544): disheveled-associated activator of morphogenesis 1 isoform X2 [K04512]
DAAM2 (100983888): disheveled-associated activator of morphogenesis 2 isoform X4 [K04512]
RHOA (100995642): transforming protein RhoA isoform X1 [K04513]
ROCK1 (100976232): rho-associated protein kinase 1 isoform X1 [K04514; EC 2.7.11.39]
PSEN2 (100975191): presenilin-2 isoform X1 [K04522; EC 3.4.23.-]
CELSR1 (100994114): cadherin EGF LAG seven-pass G-type receptor 1 isoform X1 [K04600]
CELSR2 (100973696): cadherin EGF LAG seven-pass G-type receptor 2 isoform X1 [K04601]
CELSR3 (100974783): cadherin EGF LAG seven-pass G-type receptor 3 isoform X4 [K04602]
NFKBIA (100972867): NF-kappa-B inhibitor alpha [K04734]
RELA (100988429): transcription factor p65 isoform X1 [K04735]
SCN1B (100980639): voltage-gated sodium channel type I beta [K04845]
SCN2B (100981440): sodium channel subunit beta-2 [K04846]
SCN3B (100972849): sodium channel subunit beta-3 [K04847]
SCN4B (100981777): sodium channel subunit beta-4 isoform X2 [K04848]
ERBB2 (100977227): receptor tyrosine-protein kinase erbB-2 isoform X1 [K05083; EC 2.7.10.1]
IGF1R (100981083): insulin-like growth factor 1 receptor isoform X1 [K05087; EC 2.7.10.1]
PDGFRB (100975853): platelet-derived growth factor receptor beta isoform X1 [K05089; EC 2.7.10.1]
FLT4 (100969442): vascular endothelial growth factor receptor 3 isoform X1 [K05097; EC 2.7.10.1]
KDR (100986594): vascular endothelial growth factor receptor 2 [K05098; EC 2.7.10.1]
MET (100991777): hepatocyte growth factor receptor isoform X1 [K05099; EC 2.7.10.1]
RYK (100994658): tyrosine-protein kinase RYK isoform X2 [K05128; EC 2.7.10.1]
GABRA5 (100970387): gamma-aminobutyric acid receptor subunit alpha-5 [K05175]
GABRA3 (100971836): gamma-aminobutyric acid receptor subunit alpha-3 [K05175]
GABRA1 (100974376): gamma-aminobutyric acid receptor subunit alpha-1 isoform X1 [K05175]
GABRA6 (100976047): gamma-aminobutyric acid receptor subunit alpha-6 isoform X2 [K05175]
GABRA4 (100981073): gamma-aminobutyric acid receptor subunit alpha-4 [K05175]
GABRA2 (100982741): gamma-aminobutyric acid receptor subunit alpha-2 isoform X3 [K05175]
GABRB3 (100970969): gamma-aminobutyric acid receptor subunit beta-3 isoform X1 [K05181]
GABRB2 (100976384): gamma-aminobutyric acid receptor subunit beta-2 isoform X2 [K05181]
GABRB1 (100980522): gamma-aminobutyric acid receptor subunit beta-1 isoform X1 [K05181]
GABRD (100980099): gamma-aminobutyric acid receptor subunit delta isoform X1 [K05184]
GABRE (100972727): gamma-aminobutyric acid receptor subunit epsilon isoform X1 [K05185]
GABRG2 (100973578): gamma-aminobutyric acid receptor subunit gamma-2 isoform X1 [K05186]
GABRG3 (100977311): gamma-aminobutyric acid receptor subunit gamma-3 isoform X1 [K05186]
GABRG1 (100983533): gamma-aminobutyric acid receptor subunit gamma-1 [K05186]
GABRP (100977971): gamma-aminobutyric acid receptor subunit pi [K05189]
GABRR1 (100967706): gamma-aminobutyric acid receptor subunit rho-1 [K05190]
GABRR2 (100968735): gamma-aminobutyric acid receptor subunit rho-2 [K05190]
GABRR3 (100970587): gamma-aminobutyric acid receptor subunit rho-3 [K05190]
GABRQ (100971149): gamma-aminobutyric acid receptor subunit theta [K05192]
ATN1 (100994844): atrophin-1 (dentatorubral-pallidoluysian atrophy protein) [K05626]
RERE (100967587): arginine-glutamic acid dipeptide repeats protein isoform X1 [K05628]
CDH1 (100989112): cadherin-1 [K05689]
CTNND1 (100986831): catenin delta-1 isoform X3 [K05690]
CTNNA1 (100983736): catenin alpha-1 isoform X1 [K05691]
CTNNA3 (100985984): catenin alpha-3 isoform X1 [K05691]
CTNNA2 (100988691): catenin alpha-2 isoform X2 [K05691]
ACTG1 (100970542): actin, cytoplasmic 2 [K05692]
100987964: LOW QUALITY PROTEIN: actin-like [K05692]
100990579: actin, cytoplasmic 1 [K05692]
103784606: actin, alpha skeletal muscle-like [K05692]
ACTB (129398212): actin, cytoplasmic 1 [K05692]
ACTN1 (100979183): alpha-actinin-1 isoform X3 [K05699]
ACTN4 (100981951): alpha-actinin-4 isoform X5 [K05699]
VCL (100985400): vinculin isoform X1 [K05700]
TJP1 (100986510): tight junction protein ZO-1 isoform X1 [K05701]
AFDN (100994843): afadin isoform X1 [K05702]
PTK2 (100989953): focal adhesion kinase 1 isoform X7 [K05725; EC 2.7.10.2]
VAV2 (100971161): guanine nucleotide exchange factor VAV2 isoform X1 [K05730]
VAV1 (100982766): proto-oncogene vav [K05730]
VAV3 (100989733): guanine nucleotide exchange factor VAV3 isoform X2 [K05730]
ARHGAP35 (100975102): rho GTPase-activating protein 35 [K05732]
ENAH (100980853): protein enabled homolog isoform X7 [K05746]
CYFIP1 (100968966): cytoplasmic FMR1-interacting protein 1 isoform X2 [K05749]
CYFIP2 (100982761): cytoplasmic FMR1-interacting protein 2 isoform X2 [K05749]
NCKAP1 (100979519): nck-associated protein 1 isoform X3 [K05750]
NCKAP1L (100996138): nck-associated protein 1-like [K05750]
ABI2 (100991748): abl interactor 2 isoform X1 [K05751]
BRK1 (100987403): protein BRICK1 [K05752]
WASF1 (100967352): actin-binding protein WASF1 isoform X2 [K05753]
ARPC5 (100967312): actin-related protein 2/3 complex subunit 5 [K05754]
ARPC5L (100991419): actin-related protein 2/3 complex subunit 5-like protein [K05754]
ARPC4 (100968230): actin-related protein 2/3 complex subunit 4 isoform X3 [K05755]
ARPC3 (100973986): actin-related protein 2/3 complex subunit 3 [K05756]
100984731: actin-related protein 2/3 complex subunit 3-like [K05756]
ARPC1B (100975648): actin-related protein 2/3 complex subunit 1B [K05757]
ARPC1A (100979355): actin-related protein 2/3 complex subunit 1A [K05757]
ARPC2 (100981873): actin-related protein 2/3 complex subunit 2 [K05758]
PTK2B (100991936): protein-tyrosine kinase 2-beta isoform X1 [K05871; EC 2.7.10.2]
PALS1 (100970838): protein PALS1 isoform X2 [K06091]
MPDZ (100989616): multiple PDZ domain protein isoform X1 [K06095]
AMOTL1 (100981618): angiomotin-like protein 1 isoform X1 [K06104]
AMOTL2 (100993631): angiomotin-like protein 2 isoform X1 [K06104]
PSENEN (100974103): presenilin enhancer 2 [K06170]
NCSTN (100993676): nicastrin [K06171]
APH1B (100969832): gamma-secretase subunit APH-1 [K06172]
APH1A (100982207): gamma-secretase subunit APH-1 [K06172]
100967456: serine/threonine-protein phosphatase PP1-gamma catalytic subunit-like [K06269; EC 3.1.3.16]
PPP1CC (100974889): serine/threonine-protein phosphatase PP1-gamma catalytic subunit [K06269; EC 3.1.3.16]
PPP1CB (100978326): serine/threonine-protein phosphatase PP1-beta catalytic subunit [K06269; EC 3.1.3.16]
PPP1CA (100992486): serine/threonine-protein phosphatase PP1-alpha catalytic subunit [K06269; EC 3.1.3.16]
134730135: serine/threonine-protein phosphatase PP1 catalytic subunit [K06269; EC 3.1.3.16]
134730136: serine/threonine-protein phosphatase PP1 catalytic subunit [K06269; EC 3.1.3.16]
VASP (100986884): vasodilator-stimulated phosphoprotein isoform X1 [K06274]
CDH5 (100989286): cadherin-5 [K06533]
YWHAE (100975327): 14-3-3 protein epsilon isoform X1 [K06630]
100978515: 14-3-3 protein epsilon-like [K06630]
MOB1A (100994893): MOB kinase activator 1A isoform X1 [K06685]
MOB1B (103784525): MOB kinase activator 1B isoform X2 [K06685]
ADAM10 (100979438): disintegrin and metalloproteinase domain-containing protein 10 [K06704; EC 3.4.24.81]
CDH2 (100968228): cadherin-2 isoform X1 [K06736]
CDH3 (100982523): cadherin-3 isoform X1 [K06796]
CDH4 (100969701): cadherin-4 isoform X1 [K06797]
CDH6 (100967674): cadherin-6 isoform X1 [K06798]
CDH7 (100989662): cadherin-7 isoform X1 [K06799]
CDH8 (100990542): cadherin-8 isoform X1 [K06800]
CDH9 (100988297): cadherin-9 isoform X1 [K06801]
CDH10 (100990096): cadherin-10 isoform X1 [K06802]
CDH11 (100989632): cadherin-11 isoform X1 [K06803]
CDH12 (100976014): cadherin-12 [K06804]
CDH18 (100977350): cadherin-18 isoform X1 [K06805]
CDH19 (100990222): cadherin-19 isoform X1 [K06806]
CDH20 (100981030): cadherin-20 [K06807]
CDH13 (100981999): cadherin-13 isoform X1 [K06808]
CDH15 (129394075): cadherin-15 [K06809]
CDH16 (100981584): cadherin-16 isoform X3 [K06810]
CDH17 (100971494): cadherin-17 [K06811]
CDH22 (100975054): cadherin-22 isoform X1 [K06812]
CDH24 (100983588): cadherin-24 [K06814]
IKBKB (100989390): inhibitor of nuclear factor kappa-B kinase subunit beta isoform X1 [K07209; EC 2.7.11.10]
IKBKG (100987483): NF-kappa-B essential modulator isoform X1 [K07210]
117977645: NF-kappa-B essential modulator-like isoform X1 [K07210]
100975396: gap junction alpha-1 protein-like [K07372]
GJA1 (100984962): gap junction alpha-1 protein [K07372]
129397801: gap junction alpha-1 protein-like [K07372]
DSG1 (100994814): desmoglein-1 [K07596]
DSG2 (100975180): desmoglein-2 [K07597]
DSG3 (100993907): desmoglein-3 [K07598]
DSG4 (100994246): desmoglein-4 isoform X2 [K07599]
DSC1 (100995730): desmocollin-1 isoform X1 [K07600]
DSC2 (100995156): desmocollin-2 isoform X1 [K07601]
DSC3 (100967300): desmocollin-3 isoform X1 [K07602]
100968184: keratin, type I cytoskeletal 17-like [K07604]
KRT18 (100969967): keratin, type I cytoskeletal 18 [K07604]
100971092: keratin, type I cuticular Ha3-I [K07604]
100971439: keratin, type I cuticular Ha3-II [K07604]
KRT31 (100971782): keratin, type I cuticular Ha1 [K07604]
KRT32 (100972127): keratin, type I cuticular Ha2 [K07604]
KRT38 (100972458): keratin, type I cuticular Ha8 [K07604]
KRT37 (100972806): keratin, type I cuticular Ha7 [K07604]
KRT35 (100973147): keratin, type I cuticular Ha5 [K07604]
KRT34 (100973499): keratin, type I cuticular Ha4 isoform X2 [K07604]
100973858: keratin, type I cuticular Ha7-like [K07604]
KRT36 (100974424): keratin, type I cuticular Ha6 isoform X1 [K07604]
100975309: keratin, type I cytoskeletal 14 [K07604]
100976433: keratin, type I cytoskeletal 17 [K07604]
KRT16 (100976769): keratin, type I cytoskeletal 16 [K07604]
KRT13 (100977112): keratin, type I cytoskeletal 13 isoform X1 [K07604]
KRT19 (100977663): keratin, type I cytoskeletal 19 [K07604]
KRT15 (100978462): keratin, type I cytoskeletal 15 [K07604]
100978791: LOW QUALITY PROTEIN: keratin, type I cytoskeletal 24 [K07604]
100979131: keratin, type I cytoskeletal 24 [K07604]
KRT9 (100982188): keratin, type I cytoskeletal 9 [K07604]
KRT23 (100990255): keratin, type I cytoskeletal 23 [K07604]
KRT40 (100990820): keratin, type I cytoskeletal 40 [K07604]
KRT39 (100991157): keratin, type I cytoskeletal 39 isoform X2 [K07604]
KRT12 (100991477): keratin, type I cytoskeletal 12 [K07604]
KRT20 (100991827): keratin, type I cytoskeletal 20 [K07604]
KRT27 (100992177): keratin, type I cytoskeletal 27 isoform X1 [K07604]
KRT28 (100992513): keratin, type I cytoskeletal 28 [K07604]
KRT10 (100992863): keratin, type I cytoskeletal 10 isoform X2 [K07604]
KRT26 (100993578): keratin, type I cytoskeletal 26 isoform X1 [K07604]
KRT25 (100993918): keratin, type I cytoskeletal 25 [K07604]
106633981: LOW QUALITY PROTEIN: keratin, type I cytoskeletal 18-like [K07604]
117975572: keratin, type I cytoskeletal 18-like [K07604]
117976442: keratin, type I cytoskeletal 14-like [K07604]
117976694: LOW QUALITY PROTEIN: keratin, type I cytoskeletal 42-like [K07604]
117977662: keratin, type I cytoskeletal 18-like [K07604]
117978514: C-C motif chemokine 3-like 1 [K07604]
KRT74 (100967545): keratin, type II cytoskeletal 74 [K07605]
KRT76 (100967885): keratin, type II cytoskeletal 2 oral [K07605]
KRT77 (100968236): keratin, type II cytoskeletal 1b isoform X1 [K07605]
KRT2 (100968804): keratin, type II cytoskeletal 2 epidermal isoform X3 [K07605]
KRT73 (100970303): keratin, type II cytoskeletal 73 [K07605]
KRT1 (100970659): keratin, type II cytoskeletal 1 [K07605]
100971145: LOW QUALITY PROTEIN: keratin, type II cytoskeletal 8-like [K07605]
KRT5 (100972008): keratin, type II cytoskeletal 5 [K07605]
KRT84 (100972694): keratin, type II cuticular Hb4 [K07605]
KRT82 (100973050): keratin, type II cuticular Hb2 [K07605]
100973401: keratin, type II cuticular Hb5 isoform X1 [K07605]
KRT83 (100973745): keratin, type II cuticular Hb3 [K07605]
100974091: keratin, type II cuticular Hb6 [K07605]
KRT7 (100974633): keratin, type II cytoskeletal 7 isoform X1 [K07605]
KRT80 (100974979): keratin, type II cytoskeletal 80 [K07605]
100975531: keratin, type II cuticular Hb1 [K07605]
100977932: keratin, type II cytoskeletal 8-like [K07605]
100983186: LOW QUALITY PROTEIN: keratin, type II cytoskeletal 2 oral-like [K07605]
KRT6C (100983523): keratin, type II cytoskeletal 6C [K07605]
100992467: LOW QUALITY PROTEIN: keratin, type II cytoskeletal 8-like [K07605]
KRT6A (100994020): keratin, type II cytoskeletal 6A [K07605]
KRT72 (100994360): keratin, type II cytoskeletal 72 [K07605]
KRT71 (100994932): keratin, type II cytoskeletal 71 [K07605]
KRT3 (100995271): keratin, type II cytoskeletal 3 [K07605]
KRT75 (100995620): keratin, type II cytoskeletal 75 [K07605]
KRT8 (100995959): keratin, type II cytoskeletal 8 [K07605]
KRT6B (103783749): keratin, type II cytoskeletal 6B [K07605]
KRT78 (129393504): keratin, type II cytoskeletal 78 isoform X1 [K07605]
KRT79 (129393599): keratin, type II cytoskeletal 79 [K07605]
KRT4 (129393600): keratin, type II cytoskeletal 4 [K07605]
VIM (100992862): vimentin [K07606]
DES (100970680): desmin [K07610]
KRAS (100990801): GTPase KRas isoform X1 [K07827]
NRAS (100970465): GTPase NRas isoform X2 [K07828]
RRAS (100989221): ras-related protein R-Ras [K07829]
RRAS2 (100970895): ras-related protein R-Ras2 isoform X2 [K07830]
MRAS (100973448): ras-related protein M-Ras isoform X1 [K07831]
RAC2 (100993959): ras-related C3 botulinum toxin substrate 2 [K07860]
RAC3 (100988790): ras-related C3 botulinum toxin substrate 3 isoform X1 [K07861]
LATS2 (100990270): serine/threonine-protein kinase LATS2 [K08791; EC 2.7.11.1]
KATNA1 (100991443): serine/threonine-protein kinase LATS1 isoform X3 [K08791; EC 2.7.11.1]
CSNK1A1 (100978340): casein kinase I isoform X3 [K08957; EC 2.7.11.1]
CSNK1A1L (100988309): casein kinase I [K08957; EC 2.7.11.1]
100990723: casein kinase I-like [K08957; EC 2.7.11.1]
TEAD2 (100969496): transcriptional enhancer factor TEF-4 isoform X1 [K09448]
TEAD3 (100974267): transcriptional enhancer factor TEF-5 isoform X1 [K09448]
TEAD1 (100995181): transcriptional enhancer factor TEF-1 isoform X1 [K09448]
TEAD4 (100995540): transcriptional enhancer factor TEF-3 isoform X1 [K09448]
JUP (100974976): junction plakoglobin [K10056]
MYO1B (100972308): unconventional myosin-Ib isoform X7 [K10356]
MYO1G (100972734): unconventional myosin-Ig isoform X1 [K10356]
MYO1C (100975993): unconventional myosin-Ic isoform X1 [K10356]
MYO1E (100982273): unconventional myosin-Ie [K10356]
MYO1H (100984673): unconventional myosin-Ih [K10356]
MYO1F (100987508): LOW QUALITY PROTEIN: unconventional myosin-If [K10356]
MYO1A (100991776): unconventional myosin-Ia [K10356]
MYO1D (100994955): unconventional myosin-Id isoform X1 [K10356]
MYO7A (100974706): unconventional myosin-VIIa [K10359]
FMN1 (100970236): formin-1 isoform X1 [K10367]
DSP (100975288): desmoplakin isoform X1 [K10381]
PKP1 (100981577): plakophilin-1 [K10387]
100980070: LOW QUALITY PROTEIN: plakophilin-2-like [K12642]
PKP2 (100980846): plakophilin-2 isoform X1 [K12642]
ERBIN (100985381): erbb2-interacting protein [K12796]
PPP1R1B (100980284): protein phosphatase 1 regulatory subunit 1B isoform X2 [K15494]
100967426: 14-3-3 protein zeta/delta-like [K16197]
YWHAZ (100977477): 14-3-3 protein zeta/delta isoform X2 [K16197]
YWHAB (100983141): 14-3-3 protein beta/alpha isoform X4 [K16197]
YWHAQ (100991126): 14-3-3 protein theta [K16197]
103786771: 14-3-3 protein theta-like [K16197]
117977099: 14-3-3 protein zeta/delta [K16197]
YWHAH (100992216): 14-3-3 protein eta [K16198]
YWHAG (100994439): 14-3-3 protein gamma [K16198]
100992160: protocadherin alpha-4 isoform X24 [K16493]
100981506: LOW QUALITY PROTEIN: protocadherin beta-15 [K16494]
PCDHB14 (100981837): protocadherin beta-14 [K16494]
PCDHB15 (100987426): protocadherin beta-15 [K16494]
100987759: protocadherin beta-18 [K16494]
PCDHB6 (100988105): LOW QUALITY PROTEIN: protocadherin beta-6 [K16494]
PCDHB5 (100988432): protocadherin beta-5 [K16494]
100988774: protocadherin beta-7 [K16494]
PCDHB3 (100989095): protocadherin beta-3 [K16494]
PCDHB13 (100989435): protocadherin beta-13 [K16494]
PCDHB9 (100989786): protocadherin beta-9 [K16494]
PCDHB2 (100990468): protocadherin beta-2 [K16494]
100990803: protocadherin beta-17 [K16494]
PCDHB12 (100991137): protocadherin beta-12 [K16494]
PCDHB1 (100991454): protocadherin beta-1 [K16494]
PCDHB11 (100991806): LOW QUALITY PROTEIN: protocadherin beta-11 [K16494]
PCDHB8 (103783389): protocadherin beta-8 [K16494]
103783390: protocadherin beta-10 isoform X1 [K16494]
PCDHB4 (103783391): protocadherin beta-4 [K16494]
100979108: protocadherin gamma-A4 isoform X1 [K16495]
100982175: protocadherin gamma-B1 [K16496]
PCDHGB7 (100983852): LOW QUALITY PROTEIN: protocadherin gamma-B7 [K16496]
106634813: LOW QUALITY PROTEIN: protocadherin gamma-B2-like [K16496]
130541557: LOW QUALITY PROTEIN: protocadherin gamma-B2-like [K16496]
PCDH7 (100968199): protocadherin-7 isoform X1 [K16498]
PCDH11X (100976644): protocadherin-11 X-linked isoform X1 [K16498]
PCDH1 (100977428): protocadherin-1 isoform X1 [K16498]
PCDH20 (100987396): protocadherin-20 [K16498]
PCDH9 (100994901): protocadherin-9 isoform X1 [K16498]
PCDH10 (100972128): protocadherin-10 isoform X2 [K16499, K28836]
PCDH12 (100975512): protocadherin-12 [K16499]
PCDH18 (100976261): protocadherin-18 isoform X1 [K16499]
PCDH8 (100983617): protocadherin-8 isoform X1 [K16499, K28835]
PCDH19 (100984285): protocadherin-19 isoform X3 [K16499, K28837]
PCDH17 (100989991): protocadherin-17 isoform X3 [K16499]
PCDH15 (100979387): protocadherin-15 isoform X1 [K16500]
FAT3 (100971891): protocadherin Fat 3 isoform X2 [K16506]
FAT1 (100987950): protocadherin Fat 1 isoform X3 [K16506]
FAT2 (100990467): protocadherin Fat 2 [K16506, K28839]
DCHS1 (100987682): protocadherin-16 [K16507]
DCHS2 (100993387): protocadherin-23 [K16507]
FAT4 (100981077): protocadherin Fat 4 isoform X1 [K16669]
LIMD1 (100978590): LIM domain-containing protein 1 isoform X1 [K16682]
WTIP (100982641): Wilms tumor protein 1-interacting protein isoform X1 [K16682]
AJUBA (100985823): LIM domain-containing protein ajuba isoform X1 [K16682]
NF2 (100994915): merlin isoform X1 [K16684]
WWC1 (100970516): protein KIBRA isoform X7 [K16685]
SAV1 (100977676): protein salvador homolog 1 isoform X1 [K16686]
117974336: protein salvador homolog 1 isoform X2 [K16686]
YAP1 (100988662): transcriptional coactivator YAP1 isoform X1 [K16687]
WWTR1 (100987843): WW domain-containing transcription regulator protein 1 [K16820]
ACTR2 (100984419): actin-related protein 2 isoform X2 [K17260]
ROCK2 (100969111): rho-associated protein kinase 2 [K17388; EC 2.7.11.39]
ACTR3 (100991091): actin-related protein 3 isoform X1 [K18584]
ACTR3C (106635013): actin-related protein 3C isoform X1 [K18584]
ACTR3B (117981155): actin-related protein 3B isoform X1 [K18584]
SHOC2 (100979304): leucine-rich repeat protein SHOC2 [K19613]
ANKRD6 (100970925): ankyrin repeat domain-containing protein 6 isoform X2 [K21435]
USH1C (100981309): harmonin isoform X8 [K21877]
USH1G (100973853): Usher syndrome type-1G protein [K21878]
TMC2 (100968023): transmembrane channel-like protein 2 [K21988]
TMC3 (100976309): transmembrane channel-like protein 3 [K21988]
TMC4 (100980509): transmembrane channel-like protein 4 isoform X1 [K21988]
TMC6 (100981658): transmembrane channel-like protein 6 isoform X1 [K21988]
TMC5 (100981736): transmembrane channel-like protein 5 isoform X2 [K21988]
TMC8 (100982759): transmembrane channel-like protein 8 isoform X1 [K21988]
TMC7 (100985305): transmembrane channel-like protein 7 isoform X1 [K21988]
TMC1 (100995433): transmembrane channel-like protein 1 [K21988]
CDH26 (100982698): cadherin-like protein 26 [K22658]
LIMA1 (100982691): LIM domain and actin-binding protein 1 isoform X5 [K23026]
EVL (100979361): Ena/VASP-like protein [K23487]
CTNND2 (100976372): catenin delta-2 isoform X4 [K23491]
CIB2 (100986981): calcium and integrin-binding family member 2 isoform X1 [K23837]
LHFPL3 (100981156): LHFPL tetraspan subfamily member 3 protein isoform X1 [K23893]
LHFPL5 (100984567): LHFPL tetraspan subfamily member 5 protein isoform X2 [K23893]
LHFPL2 (100986021): LHFPL tetraspan subfamily member 2 protein [K23893]
LHFPL6 (100986361): LHFPL tetraspan subfamily member 6 protein [K23893]
LHFPL4 (100990810): LHFPL tetraspan subfamily member 4 protein isoform X1 [K23893]
LHFPL1 (100993029): LHFPL tetraspan subfamily member 1 protein isoform X2 [K23893]
TMIE (117979646): transmembrane inner ear expressed protein [K23907]
PKP3 (100968732): plakophilin 3 [K28841]
